Ubiquinone biosynthesis in Enterobacillus tribolii

Class: Cofactor biosynthesis. Proteins placed by automatic annotation (unreviewed entries).

Member: chorismate lyase (EC 4.1.3.40). Genes: ubiC (C8D90_109133, A0A370QGQ3)
  chorismate = 4-hydroxybenzoate + pyruvate [RHEA:16505]
Member: 4-hydroxybenzoate polyprenyltransferase (EC 2.5.1.39). Genes: ubiA (C8D90_109132, A0A370QGP7)
  all-trans-octaprenyl diphosphate + 4-hydroxybenzoate = 4-hydroxy-3-(all-trans-octaprenyl)benzoate + diphosphate [RHEA:27782]
Member: 2-methoxy-6-polyprenyl-1,4-benzoquinol methylase (EC 2.1.1.201); demethylmenaquinone methyltransferase (EC 2.1.1.163). Genes: ubiE (C8D90_11291, A0A370Q9X1)
  a 2-methoxy-6-(all-trans-polyprenyl)benzene-1,4-diol + S-adenosyl-L-methionine = a 5-methoxy-2-methyl-3-(all-trans-polyprenyl)benzene-1,4-diol + S-adenosyl-L-homocysteine + H(+) [RHEA:28286]
  a 2-demethylmenaquinol + S-adenosyl-L-methionine = a menaquinol + S-adenosyl-L-homocysteine + H(+) [RHEA:42640]
Member: 4-hydroxy-3-polyprenylbenzoate decarboxylase (EC 4.1.1.98). Genes: ubiD (C8D90_112101, A0A370Q9Y4)
  a 4-hydroxy-3-(all-trans-polyprenyl)benzoate + H(+) = a 2-(all-trans-polyprenyl)phenol + CO2 [RHEA:41680]
Member: 3-demethylubiquinol 3-O-methyltransferase (EC 2.1.1.64); 2-polyprenyl-6-hydroxyphenol methylase (EC 2.1.1.222). Genes: ubiG (C8D90_10169, A0A370R2I3)
  a 3-demethylubiquinol + S-adenosyl-L-methionine = a ubiquinol + S-adenosyl-L-homocysteine + H(+) [RHEA:44380]
  a 3-(all-trans-polyprenyl)benzene-1,2-diol + S-adenosyl-L-methionine = a 2-methoxy-6-(all-trans-polyprenyl)phenol + S-adenosyl-L-homocysteine + H(+) [RHEA:31411]
Other members. Genes: ubiJ (C8D90_11292, A0A370Q9V4), ubiB (C8D90_11293, A0A370Q9Y2), C8D90_108183 (A0A370QHR8), ubiU (C8D90_102158, A0A370R174), ubiT (C8D90_102159, A0A370R188), ubiK (C8D90_102240, A0A370R1G4), C8D90_102456 (A0A370R218), C8D90_102455 (A0A370R221), ubiV (C8D90_102157, A0A370R292)
